Organism: Rattus norvegicus (translated from human by orthology)
Evidence: text mining, prediction, high-throughput screens or automatic expansion of pathway diagrams; not curated as such by hand

Text-mined or predicted regulation:
- Transcription factors without a cited paper, each regulates transcription of [this gene product]: A0A8I5ZMQ8, Egr1, Esr1, Foxa1, Hnf4a, Mitf, Tfap2c [PAZAR, DoRothEA confidence D]; A0A8I6GBK7, Zfp1007l1, Zfp273l-ps1 [ReMap, DoRothEA confidence D]

Target: Ldlrad1
Identifier: D4A460